Organism: Lachancea lanzarotensis. Proteins placed by automatic annotation (unreviewed entries).

Sub-pathway: thiamine diphosphate from thiamine
Step 1 of 1: thiamine diphosphokinase (EC 2.7.6.2). Genes: LALA0_S06e06480g (A0A0C7NBG5)
  thiamine + ATP = thiamine diphosphate + AMP + H(+) [RHEA:11576]

Sub-pathway: thiamine phosphate from 4-amino-2-methyl-5-diphosphomethylpyrimidine and 4-methyl-5-(2-phosphoethyl)-thiazole
Step 1 of 1: thiamine phosphate synthase (EC 2.5.1.3); hydroxyethylthiazole kinase (EC 2.7.1.50). Genes: LALA0_S05e06370g (A0A0C7N388)
  2-[(2R,5Z)-2-carboxy-4-methylthiazol-5(2H)-ylidene]ethyl phosphate + 4-amino-2-methyl-5-(diphosphooxymethyl)pyrimidine + 2 H(+) = thiamine phosphate + CO2 + diphosphate [RHEA:47844]
  2-(2-carboxy-4-methylthiazol-5-yl)ethyl phosphate + 4-amino-2-methyl-5-(diphosphooxymethyl)pyrimidine + 2 H(+) = thiamine phosphate + CO2 + diphosphate [RHEA:47848]
  4-methyl-5-(2-phosphooxyethyl)-thiazole + 4-amino-2-methyl-5-(diphosphooxymethyl)pyrimidine + H(+) = thiamine phosphate + diphosphate [RHEA:22328]
  5-(2-hydroxyethyl)-4-methylthiazole + ATP = 4-methyl-5-(2-phosphooxyethyl)-thiazole + ADP + H(+) [RHEA:24212]

Not placed at a step:
Member. Genes: LALA0_S06e01992g (A0A0C7NB14)
  N(6)-(pyridoxal phosphate)-L-lysyl-[4-amino-5-hydroxymethyl-2-methylpyrimidine phosphate synthase] + L-histidyl-[4-amino-5-hydroxymethyl-2-methylpyrimidine phosphate synthase] + 2 Fe(3+) + 4 H2O = L-lysyl-[4-amino-5-hydroxymethyl-2-methylpyrimidine phosphate synthase] + (2S)-2-amino-5-hydroxy-4-oxopentanoyl-[4-amino-5-hydroxymethyl-2-methylpyrimidine phosphate synthase] + 4-amino-2-methyl-5-(phosphooxymethyl)pyrimidine + 3-oxopropanoate + 2 Fe(2+) + 2 H(+) [RHEA:65756]

Pathway: thiamine diphosphate biosynthesis (cofactor biosynthesis) in Lachancea lanzarotensis.
